Thymidylate biosynthesis in Puniceicoccus CR14

Genome GCF_033100135.1 (Verrucomicrobiota); 5 of 7 orthologous groups present.

- NrdD, Anaerobic ribonucleoside-triphosphate reductase (COG1328; EC 1.1.98.6): RZN69_RS07850 (WP_317835538.1, 1088 aa), RZN69_RS16510 (WP_317832374.1, 743 aa)
  a ribonucleoside 5'-triphosphate + formate + H(+) = a 2'-deoxyribonucleoside 5'-triphosphate + CO2 + H2O
- Dut, dUTP pyrophosphatase (dUTPase) (COG0756; EC 3.6.1.23): RZN69_RS17270 (WP_317832587.1, 853 aa)
  dUTP + H2O = dUMP + diphosphate + H(+)
- Dut2, Dimeric dUTPase (COG4508; EC 3.6.1.23): RZN69_RS05120 (WP_317834982.1, 123 aa)
  dUTP + H2O = dUMP + diphosphate + H(+)
- ThyA, Thymidylate synthase (COG0207; EC 2.1.1.45): RZN69_RS06420 (WP_317836349.1, 279 aa)
  dUMP + (6R)-5,10-methylene-5,6,7,8-tetrahydrofolate = 7,8-dihydrofolate + dTMP
- Tmk, Thymidylate kinase (COG0125; EC 2.7.4.9): RZN69_RS18770 (WP_317832797.1, 212 aa)
  dTMP + ATP = dTDP + ADP
Not found in this genome: Dcd (COG0717), ThyX (COG1351)
